One subsystem of Aory_draft (panAsp-GEM), a genome-scale metabolic model of Aspergillus oryzae: 59 reactions and 7 genes.

1. CO2 mitochondrial membrane transport
   CO2 [cytosol] <-> CO2 [mitochondrion]

2. H2O mitochondrial membrane transport
   H2O [cytosol] <-> H2O [mitochondrion]

3. O2 mitochondrial membrane transport
   oxygen [cytosol] <-> oxygen [mitochondrion]

4. Mitochondrial phosphate carrier
   phosphate [cytosol] <-> phosphate [mitochondrion]
   Genes: AO090001000561

5. Mitochondrial phosphate carrier
   phosphate [cytosol] <-> phosphate [mitochondrion]
   Genes: AO090001000561

6. Mitochondrial phosphate carrier
   phosphate [cytosol] <-> phosphate [mitochondrion]
   Genes: AO090020000349

7. Mitochondrial phosphate carrier
   phosphate [cytosol] <-> phosphate [mitochondrion]
   Genes: AO090020000349

8. NH3 mitochondrial membrane transport
   NH3 [cytosol] <-> NH3 [mitochondrion]

9. Mitochondrial ornithine carrier
   L-ornithine [cytosol] <-> L-ornithine [mitochondrion]

10. Phosphatidate mitochondrial membrane transport
   phosphatidate [cytosol] -> phosphatidate [mitochondrion]

11. Mitochondrial 2-Oxoisovalerate carrier
   (R)-3-methyl-2-oxobutanoate [cytosol] <-> (R)-3-methyl-2-oxobutanoate [mitochondrion]

12. Mitochondrial 2-Isopropylmalate carrier
   2-isopropylmalate [cytosol] <-> 2-isopropylmalate [mitochondrion]

13. Mitochondrial 2-keto-3-methyl-valerate carrier
   2-keto-3-methyl-valerate [cytosol] <-> 2-keto-3-methyl-valerate [mitochondrion]

14. Mitochondrial L-Threonine carrier
   L-threonine [mitochondrion] <-> L-threonine [cytosol]

15. 3-Carboxy-4-methyl-2-oxopentanoate mitochondrial membrane transport
   (2S)-2-isopropyl-3-oxosuccinate [mitochondrion] <-> (2S)-2-isopropyl-3-oxosuccinate [cytosol]

16. Carbamoyl phosphate mitochondrial membrane transport
   carbamoyl phosphate [mitochondrion] <-> carbamoyl phosphate [cytosol]

17. L-Kynurenine mitochondrial membrane transport
   L-kynurenine [mitochondrion] <-> L-kynurenine [cytosol]

18. 3-Hydroxykynurenine mitochondrial membrane transport
   3-hydroxykynurenine [mitochondrion] <-> 3-hydroxykynurenine [cytosol]

19. Dihydroorotate mitochondrial membrane transport
   (S)-dihydroorotate [mitochondrion] <-> (S)-dihydroorotate [cytosol]

20. Orotate mitochondrial membrane transport
   orotate [mitochondrion] <-> orotate [cytosol]

21. Tetrahydrofolate mitochondrial membrane transport
   tetrahydrofolate [cytosol] <-> tetrahydrofolate [mitochondrion]

22. Formyltetrahydrofolate mitochondrial membrane transport
   10-formyltetrahydrofolate [cytosol] <-> 10-formyltetrahydrofolate [mitochondrion]

23. 5,10-Methylenetetrahydrofolate mitochondrial membrane transport
   5,10-methylenetetrahydrofolate [cytosol] <-> 5,10-methylenetetrahydrofolate [mitochondrion]

24. 5,10-Methenyltetrahydrofolate mitochondrial membrane transport
   5,10-methenyltetrahydrofolate [mitochondrion] <-> 5,10-methenyltetrahydrofolate [cytosol]

25. Ethanol mitochondrial membrane transport
   ethanol [cytosol] <-> ethanol [mitochondrion]

26. Acetate mitochondrial membrane transport
   acetate [cytosol] <-> acetate [mitochondrion]

27. Acetaldehyde mitochondrial membrane transport
   acetaldehyde [cytosol] <-> acetaldehyde [mitochondrion]

28. Formate mitochondrial membrane transport
   formate [cytosol] <-> formate [mitochondrion]

29. Mitochondrial pyruvate carrier
   pyruvate [cytosol] -> pyruvate [mitochondrion]

30. 2-oxoglutarate mitochondrial membrane transport
   2-oxoglutarate [mitochondrion] <-> 2-oxoglutarate [cytosol]

31. Fumarate mitochondrial membrane transport
   fumarate [mitochondrion] <-> fumarate [cytosol]

32. Isocitrate mitochondrial membrane transport
   isocitrate [mitochondrion] <-> isocitrate [cytosol]

33. Citrate transport protein
   citrate [cytosol] + isocitrate [mitochondrion] <-> isocitrate [cytosol] + citrate [mitochondrion]
   Genes: AO090003000545

34. Citrate/malate mitochondrial membrane transport
   (S)-malate [cytosol] + citrate [mitochondrion] -> citrate [cytosol] + (S)-malate [mitochondrion]

35. Citrate mitochondrial membrane transport
   citrate [mitochondrion] <-> citrate [cytosol]

36. Citrate transport protein
   citrate [cytosol] + (S)-malate [mitochondrion] <-> (S)-malate [cytosol] + citrate [mitochondrion]
   Genes: AO090003000545

37. Citrate transport protein
   citrate [cytosol] + phosphoenolpyruvate [mitochondrion] <-> phosphoenolpyruvate [cytosol] + citrate [mitochondrion]
   Genes: AO090003000545

38. Isocitrate/malate mitochondrial membrane transport
   (S)-malate [cytosol] + isocitrate [mitochondrion] -> isocitrate [cytosol] + (S)-malate [mitochondrion]

39. Malate mitochondrial membrane transport
   (S)-malate [mitochondrion] <-> (S)-malate [cytosol]

40. Dicarboxylate carrier
   (S)-malate [cytosol] + succinate [mitochondrion] <-> succinate [cytosol] + (S)-malate [mitochondrion]
   Genes: AO090010000427

41. Dicarboxylate carrier
   (S)-malate [cytosol] + phosphate [mitochondrion] <-> phosphate [cytosol] + (S)-malate [mitochondrion]
   Genes: AO090010000427

42. Succinate mitochondrial membrane transport
   succinate [mitochondrion] <-> succinate [cytosol]

43. Succinate/fumarate antiporter
   succinate [cytosol] + fumarate [mitochondrion] -> fumarate [cytosol] + succinate [mitochondrion]
   Genes: AO090113000153

44. Dicarboxylate carrier
   succinate [cytosol] + phosphate [mitochondrion] -> phosphate [cytosol] + succinate [mitochondrion]
   Genes: AO090010000427

45. Mitochondrial oxaloacetate carrier
   oxaloacetate [cytosol] <-> oxaloacetate [mitochondrion]
   Genes: AO090102000550

46. Glutamate carrier
   L-glutamate [cytosol] <-> L-glutamate [mitochondrion]

47. Mitochondrial ADP/ATP carrier proteins
   ADP [cytosol] + phosphate [cytosol] + ATP [mitochondrion] -> ATP [cytosol] + ADP [mitochondrion] + hydrogen [mitochondrion] + phosphate [mitochondrion]
   Genes: AO090003000460

48. S-Adenosyl-L-methionine mitochondrial membrane transport
   S-adenosyl-L-methionine [cytosol] <-> S-adenosyl-L-methionine [mitochondrion]

49. S-Adenosyl-L-homocysteine mitochondrial membrane transport
   S-adenosyl-L-homocysteine [cytosol] <-> S-adenosyl-L-homocysteine [mitochondrion]

50. Glycine mitochondrial membrane transport
   glycine [mitochondrion] <-> glycine [cytosol]

51. Serine mitochondrial membrane transport
   L-serine [mitochondrion] <-> L-serine [cytosol]

52. Isoleucine mitochondrial membrane transport
   L-isoleucine [mitochondrion] <-> L-isoleucine [cytosol]

53. Valine mitochondrial membrane transport
   L-valine [mitochondrion] <-> L-valine [cytosol]

54. Leucine mitochondrial membrane transport
   L-leucine [mitochondrion] <-> L-leucine [cytosol]

55. Citrulline mitochondrial membrane transport
   L-citrulline [mitochondrion] <-> L-citrulline [cytosol]

56. FAD transport protein
   FAD [cytosol] + FMN [mitochondrion] -> FMN [cytosol] + FAD [mitochondrion]

57. (S)-3-Hydroxy-3-methylglutaryl-CoA mitochondrial membrane transport
   (S)-3-hydroxy-3-methylglutaryl-CoA [cytosol] <-> (S)-3-hydroxy-3-methylglutaryl-CoA [mitochondrion]

58. Dihydrofolate mitochondrial membrane transport
   dihydrofolate [cytosol] <-> dihydrofolate [mitochondrion]

59. Propanoate mitochondria membrane transporter
   propionate [cytosol] <-> propionate [mitochondrion]

Subsystem: Transport, mitochondrial membrane